# Solute transport > carrier-mediated transport > MFS superfamily > SP family

Organism: Elaeis guineensis
Source: MapMan bin assignment (PLAZA 5.0)

Solute transport > carrier-mediated transport > MFS superfamily > SP family > hexose transporter (SGB/GlcT) (5):
p5.00_sc00001_p0420, p5.00_sc00116_p0085, p5.00_sc00001_p0778, p5.00_sc00058_p0012, p5.00_sc00005_p0053

Solute transport > carrier-mediated transport > MFS superfamily > SP family > hexose transporter (VGT) (3):
p5.00_sc00075_p0041 p5.00_sc00505_p0004 p5.00_sc00002_p0047

Solute transport > carrier-mediated transport > MFS superfamily > SP family > inositol transporter (INT) (7):
- p5.00_sc00006_p0091
- p5.00_sc00026_p0040
- p5.00_sc00026_p0041
- p5.00_sc00034_p0143
- p5.00_sc00071_p0054
- p5.00_sc00083_p0071
- p5.00_sc00114_p0014

Solute transport > carrier-mediated transport > MFS superfamily > SP family > monosaccharide transporter (AZT) (5):
- p5.00_sc00361_p0004
- p5.00_sc00017_p0026
- p5.00_sc00361_p0003
- p5.00_sc01876_p0001
- p5.00_sc01876_p0002

Solute transport > carrier-mediated transport > MFS superfamily > SP family > monosaccharide transporter (ERD6) (1):
- p5.00_sc00010_p0175

Solute transport > carrier-mediated transport > MFS superfamily > SP family > monosaccharide transporter (STP) (20):
p5.00_sc00023_p0098 p5.00_sc00023_p0099 p5.00_sc00027_p0186 p5.00_sc00044_p0083 p5.00_sc00044_p0119 p5.00_sc00062_p0038 p5.00_sc00062_p0039 p5.00_sc00062_p0040 p5.00_sc00116_p0067 p5.00_sc00116_p0069 p5.00_sc00128_p0063 p5.00_sc00132_p0012 p5.00_sc00137_p0008 p5.00_sc00154_p0024 p5.00_sc00163_p0008 p5.00_sc00166_p0017 p5.00_sc00230_p0002 p5.00_sc00233_p0006 p5.00_sc00259_p0002 p5.00_sc00288_p0010

Solute transport > carrier-mediated transport > MFS superfamily > SP family > polyol/monosaccharide transporter (PLT) (6):
p5.00_sc00017_p0119, p5.00_sc00659_p0001, p5.00_sc00103_p0120, p5.00_sc00251_p0003, p5.00_sc00251_p0006, p5.00_sc01897_p0001

Identifier: 24.2.2.1
Parent bin: Solute transport > carrier-mediated transport > MFS superfamily
Child terms with annotated genes: Solute transport > carrier-mediated transport > MFS superfamily > SP family > hexose transporter (SGB/GlcT) (5); Solute transport > carrier-mediated transport > MFS superfamily > SP family > hexose transporter (VGT) (3); Solute transport > carrier-mediated transport > MFS superfamily > SP family > inositol transporter (INT) (7); Solute transport > carrier-mediated transport > MFS superfamily > SP family > monosaccharide transporter (AZT) (5); Solute transport > carrier-mediated transport > MFS superfamily > SP family > monosaccharide transporter (ERD6) (1); Solute transport > carrier-mediated transport > MFS superfamily > SP family > monosaccharide transporter (STP) (20); Solute transport > carrier-mediated transport > MFS superfamily > SP family > polyol/monosaccharide transporter (PLT) (6)
